A KEGG organism pathway
Organism: Achromobacter spanius (Prokaryotes > Bacteria > Betaproteobacteria > Achromobacter)
Projected from a reference pathway through KEGG orthologs, so not all of it need apply to this organism.

Reaction sequence 1
Step 1: Betaine => N,N-Dimethylglycine. Betaine + NADH + H+ + Oxygen <=> N,N-Dimethylglycine + NAD+ + Formaldehyde + H2O (R13016, EC 1.14.13.251). Catalysed by glycine betaine monooxygenase A: CVS48_01140; glycine betaine monooxygenase B: CVS48_01135.
Step 2: N,N-Dimethylglycine => Sarcosine. N,N-Dimethylglycine + 2 Oxidized ferredoxin + H2O <=> Sarcosine + Formaldehyde + 2 Reduced ferredoxin + 2 H+ (R13028, EC 1.5.7.3). Catalysed by N,N-dimethylglycine/sarcosine dehydrogenase: CVS48_01160; N,N-dimethylglycine/sarcosine dehydrogenase ferredoxin subunit: CVS48_01155; N,N-dimethylglycine/sarcosine catabolism electron transfer flavoprotein subunit alpha: CVS48_01150; N,N-dimethylglycine/sarcosine catabolism electron transfer flavoprotein subunit beta: CVS48_01145.
Step 3: Sarcosine => Glycine. Sarcosine + H2O + Oxygen <=> Glycine + Formaldehyde + Hydrogen peroxide (R00610, EC 1.5.3.1). Catalysed by sarcosine oxidase, subunit alpha: CVS48_01110; sarcosine oxidase, subunit beta: CVS48_01120; sarcosine oxidase, subunit delta: CVS48_01115; sarcosine oxidase, subunit gamma: CVS48_01105. Alternatively: Sarcosine + Tetrahydrofolate + Oxygen <=> Glycine + 5,10-Methylenetetrahydrofolate + Hydrogen peroxide (R12967, EC 1.5.3.24). Catalysed by sarcosine oxidase, subunit alpha: CVS48_01110; sarcosine oxidase, subunit beta: CVS48_01120; sarcosine oxidase, subunit delta: CVS48_01115; sarcosine oxidase, subunit gamma: CVS48_01105. Alternatively: Sarcosine + 2 Oxidized ferredoxin + H2O <=> Glycine + Formaldehyde + 2 Reduced ferredoxin + 2 H+ (R13029, EC 1.5.7.3). Catalysed by N,N-dimethylglycine/sarcosine dehydrogenase: CVS48_01160; N,N-dimethylglycine/sarcosine dehydrogenase ferredoxin subunit: CVS48_01155; N,N-dimethylglycine/sarcosine catabolism electron transfer flavoprotein subunit alpha: CVS48_01150; N,N-dimethylglycine/sarcosine catabolism electron transfer flavoprotein subunit beta: CVS48_01145.
Step 4: Glycine <=> L-Serine. 5,10-Methylenetetrahydrofolate + Glycine + H2O <=> Tetrahydrofolate + L-Serine (R00945, EC 2.1.2.1). Catalysed by glycine hydroxymethyltransferase: glyA (CVS48_01175), glyA (CVS48_02970).
Step 5: L-Serine => Pyruvate. L-Serine <=> Pyruvate + Ammonia (R00220, EC 4.3.1.17, 4.3.1.19). Catalysed by L-serine dehydratase: CVS48_27100; threonine dehydratase: CVS48_00035, ilvA (CVS48_07835), ilvA (CVS48_18035), CVS48_29090.

Reaction sequence 2
Step 1: L-Aspartate => 4-Phospho-L-aspartate. ATP + L-Aspartate <=> ADP + 4-Phospho-L-aspartate (R00480, EC 2.7.2.4). Catalysed by aspartate kinase: CVS48_24035.
Step 2: 4-Phospho-L-aspartate => L-Aspartate 4-semialdehyde. L-Aspartate 4-semialdehyde + Orthophosphate + NADP+ <=> 4-Phospho-L-aspartate + NADPH + H+ (R02291, EC 1.2.1.11). Catalysed by aspartate-semialdehyde dehydrogenase: asd (CVS48_14975).
Step 3: L-Aspartate 4-semialdehyde <=> L-Homoserine. L-Homoserine + NAD+ <=> L-Aspartate 4-semialdehyde + NADH + H+ (R01773, EC 1.1.1.3). Catalysed by homoserine dehydrogenase: CVS48_26700. Alternatively: L-Homoserine + NADP+ <=> L-Aspartate 4-semialdehyde + NADPH + H+ (R01775, EC 1.1.1.3). Catalysed by homoserine dehydrogenase: CVS48_26700.
Step 4: L-Homoserine => O-Phospho-L-homoserine. ATP + L-Homoserine <=> ADP + O-Phospho-L-homoserine (R01771, EC 2.7.1.39). Catalysed by homoserine kinase type II: CVS48_14855.
Step 5: O-Phospho-L-homoserine => L-Threonine. O-Phospho-L-homoserine + H2O <=> L-Threonine + Orthophosphate (R01466, EC 4.2.3.1). Catalysed by threonine synthase: CVS48_26695, CVS48_28245.

Reaction sequence 3
Step 1: L-Aspartate => 4-Phospho-L-aspartate. Reaction R00480 (CVS48_24035), as in step 1 of reaction sequence 2.
Step 2: 4-Phospho-L-aspartate => L-Aspartate 4-semialdehyde. Reaction R02291 (asd), as in step 2 of reaction sequence 2.
Step 3: L-Aspartate 4-semialdehyde => L-2,4-Diaminobutanoate. L-Glutamate + L-Aspartate 4-semialdehyde <=> 2-Oxoglutarate + L-2,4-Diaminobutanoate (R06977, EC 2.6.1.76). Catalysed by diaminobutyrate-2-oxoglutarate transaminase: ectB (CVS48_14520).
Step 4: L-2,4-Diaminobutanoate => N(gamma)-Acetyldiaminobutyrate. L-2,4-Diaminobutanoate + Acetyl-CoA <=> N(gamma)-Acetyldiaminobutyrate + CoA (R06978, EC 2.3.1.178). Catalysed by L-2,4-diaminobutyric acid acetyltransferase: ectA (CVS48_14515).
Step 5: N(gamma)-Acetyldiaminobutyrate => Ectoine. N(gamma)-Acetyldiaminobutyrate <=> H2O + Ectoine (R06979, EC 4.2.1.108). Catalysed by L-ectoine synthase: ectC (CVS48_14525).

Reaction sequence 4
Step 1: 3-Phospho-D-glycerate <=> 3-Phosphonooxypyruvate. 3-Phospho-D-glycerate + NAD+ <=> 3-Phosphonooxypyruvate + NADH + H+ (R01513, EC 1.1.1.95). Catalysed by D-3-phosphoglycerate dehydrogenase / 2-oxoglutarate reductase: CVS48_03785, CVS48_11590, CVS48_17850.
Step 2: 3-Phosphonooxypyruvate <=> O-Phospho-L-serine. O-Phospho-L-serine + 2-Oxoglutarate <=> 3-Phosphonooxypyruvate + L-Glutamate (R04173, EC 2.6.1.52). Catalysed by phosphoserine aminotransferase: CVS48_27525.
Step 3: O-Phospho-L-serine => L-Serine. O-Phospho-L-serine + H2O <=> L-Serine + Orthophosphate (R00582, EC 3.1.3.3). Catalysed by phosphoserine phosphatase: serB (CVS48_19690), serB (CVS48_28625).

Reaction sequence 5
Step 1: Choline => Betaine aldehyde. Choline + Acceptor <=> Betaine aldehyde + Reduced acceptor (R01025, EC 1.1.99.1). Catalysed by choline dehydrogenase: betA (CVS48_10855).
Step 2: Betaine aldehyde => Betaine. Betaine aldehyde + NAD+ + H2O <=> Betaine + NADH + 2 H+ (R02565, EC 1.2.1.8). Catalysed by betaine-aldehyde dehydrogenase: CVS48_09890, CVS48_10090, CVS48_10850. Alternatively: Betaine aldehyde + NADP+ + H2O <=> Betaine + NADPH + 2 H+ (R02566, EC 1.2.1.8). Catalysed by betaine-aldehyde dehydrogenase: CVS48_09890, CVS48_10090, CVS48_10850.

Reaction sequence 6
Step 1: Glycine + Lipoylprotein <=> [Protein]-S8-aminomethyldihydrolipoyllysine + CO2 (R03425, EC 1.4.4.2). Catalysed by glycine cleavage system P protein (glycine dehydrogenase): CVS48_10590.
Step 2: [Protein]-S8-aminomethyldihydrolipoyllysine + Tetrahydrofolate <=> Dihydrolipoylprotein + 5,10-Methylenetetrahydrofolate + Ammonia (R04125, EC 2.1.2.10). Catalysed by glycine cleavage system T protein (aminomethyltransferase): gcvT (CVS48_10580).
Step 3: Dihydrolipoylprotein => Lipoylprotein. Dihydrolipoylprotein + NAD+ <=> Lipoylprotein + NADH + H+ (R03815, EC 1.8.1.4). Catalysed by dihydrolipoyl dehydrogenase: lpdA (CVS48_09270), lpdA (CVS48_16085), lpdA (CVS48_16690), CVS48_19750, lpdA (CVS48_27800).
Step 4: From the substrate of step 2: Glycine + Tetrahydrofolate => Ammonia + 5,10-Methylenetetrahydrofolate. Glycine + Tetrahydrofolate + NAD+ <=> 5,10-Methylenetetrahydrofolate + Ammonia + CO2 + NADH + H+ (R01221, EC 1.4.1.27). Catalysed by glycine cleavage system P protein (glycine dehydrogenase): CVS48_10590; dihydrolipoyl dehydrogenase: lpdA, CVS48_19750; glycine cleavage system T protein (aminomethyltransferase): gcvT; glycine cleavage system H protein: gcvH (CVS48_10585).

Further reactions
- Ectoine => 5-Hydroxyectoine. Ectoine + 2-Oxoglutarate + Oxygen <=> 5-Hydroxyectoine + Succinate + CO2 (R08050, EC 1.14.11.55). Catalysed by ectoine hydroxylase: thpD (CVS48_14530).
- L-Threonine <=> Glycine. L-Threonine <=> Glycine + Acetaldehyde (R00751, EC 4.1.2.48). Catalysed by threonine aldolase: CVS48_04055, CVS48_05975, CVS48_28140.
- Glycine <=> Glyoxylate. Glycine + 2-Oxoglutarate <=> Glyoxylate + L-Glutamate (R00372, EC 2.6.1.44). Catalysed by alanine-glyoxylate transaminase / serine-glyoxylate transaminase / serine-pyruvate transaminase: CVS48_20325.
- Glycine <=> L-Allothreonine. L-Allothreonine <=> Glycine + Acetaldehyde (R06171, EC 4.1.2.48). Catalysed by threonine aldolase: CVS48_04055, CVS48_05975, CVS48_28140.
- L-Threonine => 2-Oxobutanoate. L-Threonine <=> 2-Oxobutanoate + Ammonia (R00996, EC 4.3.1.19). Catalysed by threonine dehydratase: CVS48_00035, ilvA, CVS48_29090.
- L-Serine <=> Hydroxypyruvate. L-Serine + Pyruvate <=> Hydroxypyruvate + L-Alanine (R00585, EC 2.6.1.51). Catalysed by alanine-glyoxylate transaminase / serine-glyoxylate transaminase / serine-pyruvate transaminase: CVS48_20325.
- L-Serine <=> Glycine. L-Serine + Glyoxylate <=> Hydroxypyruvate + Glycine (R00588, EC 2.6.1.45). Catalysed by alanine-glyoxylate transaminase / serine-glyoxylate transaminase / serine-pyruvate transaminase: CVS48_20325.
- D-Serine <=> Pyruvate. D-Serine <=> Pyruvate + Ammonia (R00221, EC 4.3.1.18). Catalysed by D-serine dehydratase: CVS48_18515.
- L-Serine => Phosphatidylserine. CDP-diacylglycerol + L-Serine <=> CMP + Phosphatidylserine (R01800, EC 2.7.8.8). Catalysed by CDP-diacylglycerol---serine O-phosphatidyltransferase: pssA (CVS48_00060), pssA (CVS48_29115).
- L-Serine => L-Tryptophan. L-Serine + Indoleglycerol phosphate <=> L-Tryptophan + D-Glyceraldehyde 3-phosphate + H2O (R02722, EC 4.2.1.20). Catalysed by tryptophan synthase alpha chain: trpA (CVS48_09955), CVS48_28395; tryptophan synthase beta chain: trpB (CVS48_09960), trpB (CVS48_28400).
- D-Glycerate <=> Hydroxypyruvate. D-Glycerate + NAD+ <=> Hydroxypyruvate + NADH + H+ (R01388, EC 1.1.1.81). Catalysed by glyoxylate/hydroxypyruvate reductase: CVS48_02640, CVS48_05910, CVS48_10010.
- D-Glycerate <=> Hydroxypyruvate. D-Glycerate + NADP+ <=> Hydroxypyruvate + NADPH + H+ (R01392, EC 1.1.1.79, 1.1.1.81). Catalysed by glyoxylate/hydroxypyruvate reductase: CVS48_02640, CVS48_05910, CVS48_10010.
- D-Glycerate => 2-Phospho-D-glycerate. D-Glycerate + ATP <=> 2-Phospho-D-glycerate + ADP (R08572, EC 2.7.1.165). Catalysed by glycerate 2-kinase: CVS48_02000.
- 2-Phospho-D-glycerate <=> 3-Phospho-D-glycerate (R01518, EC 5.4.2.11). Catalysed by 2,3-bisphosphoglycerate-dependent phosphoglycerate mutase: CVS48_08015; 2,3-bisphosphoglycerate-dependent phosphoglycerate mutase: CVS48_13805.

Compounds on the reference map, across all species
CO2; Ammonia; Pyruvate; Glycine; Glyoxylate; L-Aspartate; L-Serine; L-Tryptophan; L-Cysteine; Tetrahydrofolate; 2-Oxobutanoate; Choline; 5,10-Methylenetetrahydrofolate; Hydroxypyruvate; L-Threonine; 3-Phospho-D-glycerate; Sarcosine; D-Glycerate; L-Homoserine; Creatine; 5-Aminolevulinate; L-Aspartate 4-semialdehyde; Methylglyoxal; Betaine aldehyde; Guanidinoacetate; 2-Phospho-D-glycerate; Betaine; D-Serine; 1,3-Diaminopropane; O-Phospho-L-serine; N,N-Dimethylglycine; O-Phospho-L-homoserine; [Protein]-S8-aminomethyldihydrolipoyllysine; Aminoacetone; Lipoylprotein; L-Cystathionine; Phosphatidylserine; Dihydrolipoylprotein; 4-Phospho-L-aspartate; (R)-1-Aminopropan-2-ol; 3-Phosphonooxypyruvate; L-2,4-Diaminobutanoate; L-2-Amino-3-oxobutanoic acid; L-Allothreonine; Ectoine; N(gamma)-Acetyldiaminobutyrate; 5-Hydroxyectoine; N(alpha)-Acetyl-L-2,4-diaminobutyrate; (2S,3S)-2-Acetamido-3-hydroxy-4-aminobutyrate; 4-Amino-L-allothreonine

This pathway is Glycine, serine and threonine metabolism - Achromobacter spanius.
KEGG pathway asw00260
Class: Metabolism > Amino acid metabolism

Serine is derived from 3-phospho-D-glycerate, an intermediate of glycolysis, and glycine is derived from serine. Threonine is an essential amino acid, which animals cannot synthesize. In bacteria and plants, threonine is derived from aspartate.

Modules complete in this genome
- Serine biosynthesis, glycerate-3P => serine (M00020)
- Ectoine biosynthesis, aspartate => ectoine (M00033)
- Threonine biosynthesis, aspartate => homoserine => threonine (M00018)
- Betaine biosynthesis, choline => betaine (M00555)
- Glycine cleavage system (M00621)
- Betaine degradation, bacteria, betaine => pyruvate (M00975)

Related pathways
- Glycolysis / Gluconeogenesis; Citrate cycle (TCA cycle); Purine metabolism; Alanine, aspartate and glutamate metabolism; Cysteine and methionine metabolism; Valine, leucine and isoleucine biosynthesis; Lysine biosynthesis; Arginine and proline metabolism; Cyanoamino acid metabolism; D-Amino acid metabolism; Glycerophospholipid metabolism; Pyruvate metabolism; Glyoxylate and dicarboxylate metabolism; Propanoate metabolism; Methane metabolism; Porphyrin metabolism; Sulfur metabolism
